# Mannose type O-glycan biosynthesis - Corynebacterium phocae
KEGG pathway cpho00515
Organism: Corynebacterium phocae (Prokaryotes > Bacteria > Actinomycetota > Corynebacterium)
The steps and any description are KEGG's general ones. This genome's genes are matched to them by orthology.
Class: Metabolism > Glycan biosynthesis and metabolism

Reactions
Dolichyl phosphate D-mannose + [Protein]-L-serine => (Man)1 (Ser/Thr)1. Dolichyl phosphate D-mannose + [Protein]-L-serine <=> Dolichyl phosphate + G13027 (R07620, EC 2.4.1.109). Catalysed by dolichyl-phosphate-mannose-protein mannosyltransferase: CPHO_08725.
